Organism: Cryobacterium ruanii. Proteins placed by automatic annotation (unreviewed entries).

Sub-pathway: phenylpyruvate from prephenate
Step 1 of 1: prephenate dehydratase (EC 4.2.1.51). Genes: pheA (E3T47_11640, A0A4R9AKG2)
  prephenate + H(+) = 3-phenylpyruvate + CO2 + H2O [RHEA:21648]

Pathway: L-phenylalanine biosynthesis (amino-acid biosynthesis) in Cryobacterium ruanii.
